Chromatin organisation > DNA methylation > RNA-independent DNA methylation
Solanum lycopersicum, MapMan bin assignment (MapMan store resource 539)

Identifier: 12.5.2
Parent bin: Chromatin organisation > DNA methylation
Child terms with annotated genes: Chromatin organisation > DNA methylation > RNA-independent DNA methylation > chromatin remodeling factor (DDM1) (2); Chromatin organisation > DNA methylation > RNA-independent DNA methylation > DNA methyltransferase (MET) (1); Chromatin organisation > DNA methylation > RNA-independent DNA methylation > regulatory cofactor (ORTH/VIM) (2); Chromatin organisation > DNA methylation > RNA-independent DNA methylation > DNA chromomethylase (CMT) (3); Chromatin organisation > DNA methylation > RNA-independent DNA methylation > ASI1-AIPP1-EDM2 chromatin silencing regulator complex (8); Chromatin organisation > DNA methylation > RNA-independent DNA methylation > BRAT1-BRP1 anti-silencing regulator complex (2); Chromatin organisation > DNA methylation > RNA-independent DNA methylation > BAH-PHD-CPL chromatin silencing regulator complex (4)

Chromatin organisation > DNA methylation > RNA-independent DNA methylation > chromatin remodeling factor (DDM1) (2):
LOC101248358, LOC101255451

Chromatin organisation > DNA methylation > RNA-independent DNA methylation > DNA methyltransferase (MET) (1):
MET1

Chromatin organisation > DNA methylation > RNA-independent DNA methylation > regulatory cofactor (ORTH/VIM) (2):
- LOC101264121 (E3 ubiquitin-protein ligase ORTHRUS 2)
- Solyc05g023670

Chromatin organisation > DNA methylation > RNA-independent DNA methylation > DNA chromomethylase (CMT) (3):
- CMT2 (DNA (cytosine-5)-methyltransferase CMT2)
- CMT4 (DNA (cytosine-5)-methyltransferase)
- Solyc01g006100

Chromatin organisation > DNA methylation > RNA-independent DNA methylation > ASI1-AIPP1-EDM2 chromatin silencing regulator complex (8):
LOC101249221, LOC101249403, LOC101268537, Solyc02g069810, Solyc04g040010, Solyc04g040020, Solyc04g040053, Solyc10g051140

Chromatin organisation > DNA methylation > RNA-independent DNA methylation > BRAT1-BRP1 anti-silencing regulator complex (2):
- LOC101247940 (uncharacterized LOC101247940)
- LOC101251280 (ATPase family AAA domain-containing protein)

Chromatin organisation > DNA methylation > RNA-independent DNA methylation > BAH-PHD-CPL chromatin silencing regulator complex (4):
LOC101244850 LOC101250435 LOC101266384 Solyc04g050720
